L-arginine degradation via AST pathway in Niveibacterium umoris

Class: Amino-acid degradation. Proteins placed by automatic annotation (unreviewed entries).

Sub-pathway: L-glutamate and succinate from L-arginine
Step 2 of 5: N-succinylarginine dihydrolase (EC 3.5.3.23). Genes: astB (GGR36_001462, A0A840BIJ2)
  N(2)-succinyl-L-arginine + 2 H2O + 2 H(+) = N(2)-succinyl-L-ornithine + 2 NH4(+) + CO2 [RHEA:19533]
Step 4 of 5: succinylglutamate-semialdehyde dehydrogenase (EC 1.2.1.71). Genes: astD (GGR36_001463, A0A840BG50)
  N-succinyl-L-glutamate 5-semialdehyde + NAD(+) + H2O = N-succinyl-L-glutamate + NADH + 2 H(+) [RHEA:10812]
Step 5 of 5: succinylglutamate desuccinylase (EC 3.5.1.96). Genes: astE (GGR36_001461, A0A840BHN3)
  N-succinyl-L-glutamate + H2O = L-glutamate + succinate [RHEA:15169]
